chorismate biosynthesis from 3-dehydroquinate in Hypericibacter adhaerens
Subsystem of Hypericibacter-adhaerens (paromita98/RECONSTRUCTION-OF-GENOME-SCALE-METABOLIC-MODEL), a genome-scale metabolic model of Hypericibacter adhaerens. It holds 6 reactions and 3 genes.

1. ATP:shikimate 3-phosphotransferase (rxn01739_c0), EC 2.7.1.71
   ATP + Shikimate -> H+ + ADP + 3-phosphoshikimate  (cytosol)

2. Phosphoenolpyruvate:3-phosphoshikimate 5-O-(1-carboxyvinyl)-transferase (rxn02476_c0), EC 2.5.1.19
   Phosphoenolpyruvate + 3-phosphoshikimate <-> Phosphate + 5-O--1-Carboxyvinyl-3-phosphoshikimate  (cytosol)
   Genes: NZ_CP042582_1_234977_233643

3. 5-O-(1-Carboxyvinyl)-3-phosphoshikimate phosphate-lyase (chorismate-forming) (rxn01255_c0), EC 4.2.3.5, 4.6.1.4
   5-O--1-Carboxyvinyl-3-phosphoshikimate -> Phosphate + Chorismate  (cytosol)
   Genes: NZ_CP042582_1_4194373_4195440

4. Shikimate:NADP+ 3-oxidoreductase (rxn01740_c0), EC 1.1.1.25
   NADP + Shikimate <-> H+ + NADPH + 3-Dehydroshikimate  (cytosol)
   Genes: NZ_CP042582_1_5590786_5589977

5. Shikimate:NADP+ 5-oxidoreductase (rxn01741_c0), EC 1.1.1.25
   NADP + Shikimate <-> H+ + NADPH + 5-Dehydroshikimate  (cytosol)
   Genes: NZ_CP042582_1_5590786_5589977

6. 3-Dehydroquinate hydro-lyase (rxn02213_c0), EC 4.2.1.10
   5-Dehydroquinate -> H2O + 3-Dehydroshikimate  (cytosol)